Protein glycosylation in Propionibacterium acidifaciens F0233

Class: Protein modification. Proteins placed by automatic annotation (unreviewed entries).

Other members. Genes: HMPREF0682_1204 (U2Q0J2)
